Organism: Miscanthus sinensis
Source: MapMan bin assignment (PLAZA 5.0)

Genes assigned to this bin (2):
- Misin01G453200
- Misin02G449100

MapMan bin: Coenzyme metabolism > phylloquinone biosynthesis > 1,4-dihydroxy-2-naphtoate-phytyltransferase (MenA/ABC4)
Identifier: 7.14.7
Parent bin: Coenzyme metabolism > phylloquinone biosynthesis
